Shigella sonnei 19.0820.1561
============================

Carbohydrate-active enzymes of this genome, by CAZy family (locus or protein name [GenBank protein]).
Taxonomy ID: 624
Lineage: cellular organisms; Bacteria; Pseudomonadati; Pseudomonadota; Gammaproteobacteria; Enterobacterales; Enterobacteriaceae; Shigella
Glycoside Hydrolases (GH) in 39 proteins; GlycosylTransferases (GT) in 34 proteins; Carbohydrate Esterases (CE) in 3 proteins; Carbohydrate-Binding Modules (CBM) in 8 proteins

GH1 (4): G6O61_23800 [QJY09762.1]; G6O61_18450 (fragment) [QJY09971.1]; G6O61_22800 [QJY09592.1]; G6O61_06575 [QJY06997.1]
GH2 (1): G6O61_06885 (UidA) [QJY07049.1]
GH3 (2): G6O61_09220 (NagZ) [QJY07407.1]; G6O61_03260 (BglX) [QJY06525.1]
GH4 (2): G6O61_07550 [QJY07153.1]; G6O61_16185 (MelA) [QJY08533.1]
GH8 (1): G6O61_18525 (BcsZ) [QJY08898.1]
GH13 (2): G6O61_04340 (AmyA) [QJY06687.1]; G6O61_15515 (TreC) [QJY08428.1]
GH23 (4): G6O61_21810 (MltC) [QJY09438.1]; G6O61_08880 (EmtA) [QJY07350.1]; G6O61_00845 (MltF) [QJY06118.1]; G6O61_14875 (SltY) [QJY08329.1]
GH23+CBM50+CBM50 (1): G6O61_13685 (MltD) [QJY08136.1]
GH24 (3): G6O61_11220 [QJY07739.1]; G6O61_00095 [QJY06002.1]; G6O61_01940 [QJY06304.1]
GH25 (1): G6O61_03465 [QJY06551.1]
GH31 (1): G6O61_10845 [QJY07674.1]
GH32 (1): G6O61_01820 [QJY06287.1]
GH37 (1): G6O61_20105 (TreF) [QJY09151.1]
GH38 (1): G6O61_11530 (MngB) [QJY07784.1]
GH63 (1): G6O61_22420 (YgjK) [QJY09530.1]
GH65 (1): G6O61_05280 (YcjT) [QJY06829.1]
GH73 (1): G6O61_09345 (FlgJ) [QJY07431.1]
GH77 (1): G6O61_20205 (MalQ) [QJY09164.1]
GH102 (1): G6O61_23245 (MltA) [QJY09664.1]
GH103 (1): G6O61_23875 (MltB) [QJY09775.1]
GH186 (2): G6O61_09540 (MdoG) [QJY09902.1]; G6O61_05850 [QJY06911.1]
GHnc (3): G6O61_24095 [QJY09812.1]; G6O61_24105 [QJY10011.1]; G6O61_09270 (YceG) [QJY07416.1]
GT2 (7): G6O61_09535 (MdoH) [QJY07461.1]; G6O61_18960 [QJY08973.1]; G6O61_02590 (ArnC) [QJY06415.1]; G6O61_18535 (BcsA) [QJY08900.1]; G6O61_03695 (WcaE) [QJY06589.1]; G6O61_03675 (WcaA) [QJY06585.1]; G6O61_18925 [QJY08966.1]
GT4 (2): G6O61_03720 (WcaI) [QJY06594.1]; G6O61_18990 [QJY08979.1]
GT5 (1): G6O61_19615 (GlgA) [QJY09069.1]
GT8 (3): G6O61_18975 [QJY08976.1]; G6O61_18965 [QJY08974.1]; G6O61_18980 (WaaO) [QJY08977.1]
GT9 (3): G6O61_18995 (RfaQ) [QJY08980.1]; G6O61_18945 (RfaF) [QJY08970.1]; G6O61_18950 (RfaC) [QJY08971.1]
GT19 (1): G6O61_13840 (LpxB) [QJY08160.1]
GT20 (1): G6O61_08690 (OtsA) [QJY07325.1]
GT26 (1): G6O61_17920 (RffM) [QJY08805.1]
GT28 (1): G6O61_14330 (MurG) [QJY08244.1]
GT30 (1): G6O61_19000 (WaaA) [QJY08981.1]
GT35 (2): G6O61_20200 (MalP) [QJY09163.1]; G6O61_19610 (GlgP) [QJY09068.1]
GT51 (4): G6O61_14015 (MrcB) [QJY09930.1]; G6O61_20315 (MrcA) [QJY09182.1]; G6O61_01050 (PbpC) [QJY06153.1]; G6O61_21175 (MtgA) [QJY09334.1]
GT56 (1): G6O61_17930 (RffT) [QJY08807.1]
GT83 (1): G6O61_02575 (ArnT) [QJY06412.1]
GT119 (2): G6O61_12000 (MrdB) [QJY07860.1]; G6O61_14335 (FtsW) [QJY08245.1]
GT120 (1): G6O61_17925 (WzyE) [QJY08806.1]
GT121 (1): G6O61_18955 [QJY08972.1]
GTnc (1): G6O61_03685 (WcaC) [QJY06587.1]
CE8 (1): G6O61_11145 [QJY07728.1]
CE9 (1): G6O61_11800 (NagA) [QJY07831.1]
CE11 (1): G6O61_14300 (LpxC) [QJY08238.1]
CBM34+GH13 (1): G6O61_13055 (MalZ) [QJY08035.1]
CBM48+GH13 (2): G6O61_19625 (GlgX) [QJY09071.1]; G6O61_19630 (GlgB) [QJY09072.1]
CBM50 (4): G6O61_23005 [QJY09628.1]; G6O61_24060 (KbP) [QJY09806.1]; G6O61_23640 (NlpD) [QJY09734.1]; G6O61_08320 (MepM) [QJY07270.1]